MapMan bin: Vesicle trafficking > post-Golgi trafficking > target membrane fusion > membrane fusion complexes > Qbc-type SNARE components > SNAP25-group component
Species: Arabidopsis thaliana
Database: MapMan bin assignment (PLAZA 5.0)
Identifier: 22.3.5.1.3.1
Parent bin: Vesicle trafficking > post-Golgi trafficking > target membrane fusion > membrane fusion complexes > Qbc-type SNARE components

Genes assigned to this bin (3):
- SNAP30 (soluble N-ethylmaleimide-sensitive factor adaptor protein 30)
- SNAP33 (soluble N-ethylmaleimide-sensitive factor adaptor protein 33)
- SNAP29 (synaptosomal-associated protein SNAP25-like 29)
